L-arginine biosynthesis in [Actinobacillus] rossii

Class: Amino-acid biosynthesis. Proteins placed by automatic annotation (unreviewed entries).

Sub-pathway: N(2)-acetyl-L-ornithine from L-glutamate
Step 1 of 4: amino-acid N-acetyltransferase (EC 2.3.1.1). Genes: argA (NCTC10801_01576, A0A380TTW8)
  L-glutamate + acetyl-CoA = N-acetyl-L-glutamate + CoA + H(+) [RHEA:24292]
Step 2 of 4: acetylglutamate kinase (EC 2.7.2.8). Genes: argB (NCTC10801_00768, A0A380TQ10)
  N-acetyl-L-glutamate + ATP = N-acetyl-L-glutamyl 5-phosphate + ADP [RHEA:14629]
Step 3 of 4: N-acetyl-gamma-glutamyl-phosphate reductase (EC 1.2.1.38). Genes: argC (NCTC10801_00769, A0A380TQ46)
  N-acetyl-L-glutamate 5-semialdehyde + phosphate + NADP(+) = N-acetyl-L-glutamyl 5-phosphate + NADPH + H(+) [RHEA:21588]
Step 4 of 4: acetylornithine transaminase (EC 2.6.1.11). Genes: argD (NCTC10801_02597, A0A380U5M5)
  N(2)-acetyl-L-ornithine + 2-oxoglutarate = N-acetyl-L-glutamate 5-semialdehyde + L-glutamate [RHEA:18049]

Sub-pathway: carbamoyl phosphate from bicarbonate
Step 1 of 1: carbamoyl-phosphate synthase (glutamine-hydrolyzing) (EC 6.3.5.5). Genes: carA (NCTC10801_00210, A0A380TNL6)
  hydrogencarbonate + L-glutamine + 2 ATP + H2O = carbamoyl phosphate + L-glutamate + 2 ADP + phosphate + 2 H(+) [RHEA:18633]
  L-glutamine + H2O = L-glutamate + NH4(+) [RHEA:15889]
Step 1 of 1: carbamoyl-phosphate synthase (glutamine-hydrolyzing) (EC 6.3.5.5); carbamoyl-phosphate synthase (ammonia) (EC 6.3.4.16). Genes: carB (NCTC10801_00209, A0A380TLQ4)
  hydrogencarbonate + L-glutamine + 2 ATP + H2O = carbamoyl phosphate + L-glutamate + 2 ADP + phosphate + 2 H(+) [RHEA:18633]
  hydrogencarbonate + NH4(+) + 2 ATP = carbamoyl phosphate + 2 ADP + phosphate + 2 H(+) [RHEA:18029]

Sub-pathway: L-arginine from L-ornithine and carbamoyl phosphate
Step 2 of 3: argininosuccinate synthase (EC 6.3.4.5). Genes: argG (NCTC10801_02382, A0A380U487)
  L-citrulline + L-aspartate + ATP = 2-(N(omega)-L-arginino)succinate + AMP + diphosphate + H(+) [RHEA:10932]
Step 3 of 3: argininosuccinate lyase (EC 4.3.2.1). Genes: argH (NCTC10801_00767, A0A380TN89)
  2-(N(omega)-L-arginino)succinate = fumarate + L-arginine [RHEA:24020]

Not placed at a step:
Other members. Genes: argR (NCTC10801_01511, A0A380TT50)
